One subsystem of EMBL GEMs Pseudonocardia ammonioxydans CGMCC 4 1877, a genome-scale metabolic model of Pseudonocardia ammonioxydans CGMCC 4 1877: 19 reactions and 25 genes.
The model file names no subsystems; reactions are grouped by the subsystem or pathway that their identifiers have in BiGG, VMH, KEGG or MetaCyc, so a group may be only a fragment of its pathway.

1. 3-deoxy-D-arabino-heptulosonate 7-phosphate synthetase, EC 2.5.1.54
   D-Erythrose 4-phosphate + H2O + Phosphoenolpyruvate => 2-Dehydro-3-deoxy-D-arabino-heptonate 7-phosphate + Phosphate  (cytosol)
   Genes: WP_093339151.1 or WP_093347078.1

2. 3-dehydroquinate synthase, EC 4.2.3.4
   2-Dehydro-3-deoxy-D-arabino-heptonate 7-phosphate => 3-Dehydroquinate + Phosphate  (cytosol)
   Genes: WP_093344577.1

3. 3-dehydroquinate dehydratase, irreversible, EC 4.2.1.10
   3-Dehydroquinate => 3-Dehydroshikimate + H2O  (cytosol)
   Genes: WP_093350538.1

4. Shikimate dehydrogenase, EC 1.1.1.282
   3-Dehydroshikimate + H+ + NADPH <=> NADP+ + Shikimate  (cytosol)
   Genes: WP_093336776.1 or WP_093337808.1

5. Shikimate kinase, EC 2.7.1.71
   ATP + Shikimate => ADP + H+ + Shikimate 5-phosphate  (cytosol)
   Genes: WP_093344580.1

6. 3-phosphoshikimate 1-carboxyvinyltransferase, EC 2.5.1.19
   Phosphoenolpyruvate + Shikimate 5-phosphate <=> 5-O-(1-Carboxyvinyl)-3-phosphoshikimate + Phosphate  (cytosol)
   Genes: WP_093340794.1

7. Chorismate synthase, EC 4.2.3.5
   5-O-(1-Carboxyvinyl)-3-phosphoshikimate => Chorismate + Phosphate  (cytosol)
   Genes: WP_093344794.1

8. Anthranilate synthase, EC 4.1.3.27
   Chorismate + L-Glutamine => Anthranilate + L-Glutamate + H+ + Pyruvate  (cytosol)
   Genes: WP_093350302.1

9. Anthranilate phosphoribosyltransferase, EC 2.4.2.18
   Anthranilate + 5-Phospho-alpha-D-ribose 1-diphosphate => Diphosphate + N-(5-Phospho-D-ribosyl)anthranilate  (cytosol)
   Genes: WP_093347032.1

10. Phosphoribosylanthranilate isomerase (irreversible), EC 5.3.1.24
   N-(5-Phospho-D-ribosyl)anthranilate => 1-(2-Carboxyphenylamino)-1-deoxy-D-ribulose 5-phosphate  (cytosol)
   Genes: WP_093344084.1 or WP_093350273.1

11. Indole-3-glycerol-phosphate synthase, EC 4.1.1.48
   1-(2-Carboxyphenylamino)-1-deoxy-D-ribulose 5-phosphate + H+ => C'-(3-Indolyl)-glycerol 3-phosphate + CO2 + H2O  (cytosol)
   Genes: WP_093350309.1

12. Tryptophan synthase (indoleglycerol phosphate), EC 4.2.1.20
   C'-(3-Indolyl)-glycerol 3-phosphate + L-Serine => Glyceraldehyde 3-phosphate + H2O + L-Tryptophan  (cytosol)
   Genes: WP_093348285.1 and WP_093348494.1

13. Tryptophan synthase (indoleglycerol phosphate), EC 4.2.1.20
   C'-(3-Indolyl)-glycerol 3-phosphate => Glyceraldehyde 3-phosphate + Indole  (cytosol)
   Genes: WP_093348285.1 and WP_093348494.1

14. Tryptophan synthase (indole), EC 4.2.1.20
   Indole + L-Serine => H2O + L-Tryptophan  (cytosol)
   Genes: WP_093344428.1 or (WP_093348285.1 and WP_093348494.1)

15. Phenylalanine transaminase, EC 2.6.1.9
   2-Oxoglutarate + L-Phenylalanine <=> L-Glutamate + Phenylpyruvate  (cytosol)
   Genes: WP_093338793.1 or WP_093340517.1 or WP_093344620.1 or WP_093350876.1

16. Tyrosine transaminase, EC 2.6.1.1, 2.6.1.5, 2.6.1.57
   2-Oxoglutarate + L-Tyrosine <=> 3-(4-Hydroxyphenyl)pyruvate + L-Glutamate  (cytosol)
   Genes: WP_093338793.1 or WP_093340517.1 or WP_093344620.1

17. Chorismate mutase, EC 5.4.99.5
   Chorismate => Prephenate  (cytosol)
   Genes: WP_093340216.1 or WP_093341905.1

18. Prephenate dehydrogenase, EC 1.3.1.12
   NAD+ + Prephenate => 3-(4-Hydroxyphenyl)pyruvate + CO2 + NADH  (cytosol)
   Genes: WP_093348529.1

19. Prephenate dehydratase, EC 4.2.1.91
   H+ + Prephenate => CO2 + H2O + Phenylpyruvate  (cytosol)
   Genes: WP_093341175.1

Subsystem: Tyrosine, Tryptophan, and Phenylalanine Metabolism